Beta-alanine biosynthesis in Fundulus heteroclitus

Class: Amino-acid biosynthesis. Proteins placed by automatic annotation (unreviewed entries).

Member: dihydropyrimidine dehydrogenase (NADP(+)) (EC 1.3.1.2). Genes: ENSFHEG00000001338.1 (A0A3Q2NNT4)
  5,6-dihydrouracil + NADP(+) = uracil + NADPH + H(+) [RHEA:18093]
  5,6-dihydrothymine + NADP(+) = thymine + NADPH + H(+) [RHEA:58284]
